Organism: Setaria viridis
Source: MapMan bin assignment (PLAZA 5.0)

Genes assigned to this bin (347):
LOC117839019, LOC117836835, Sevir.9G128300, LOC117836937, LOC117845709, LOC117853123, LOC117850994, Sevir.7G218300, LOC117855933, LOC117842426, LOC117836320, Sevir.6G183200, LOC117858898, LOC117836572, LOC117839991, LOC117861322, LOC117866707, Sevir.9G010932, LOC117837320, LOC117850345, LOC117833933, LOC117845906, LOC117845402, LOC117839913, LOC117865090,
LOC117833633, LOC117863155, LOC117842212, LOC117865015, LOC117851658, Sevir.3G351100, LOC117865140, Sevir.4G000700, LOC117842351, LOC117839047, LOC117862789, LOC117856324, LOC117858799, LOC117852491, LOC117833675, LOC117845456, LOC117843799, LOC117853236, LOC117833475, LOC117862850, LOC117836818, LOC117833541, Sevir.9G299001, LOC117842484, LOC117858890,
Sevir.2G200500, Sevir.3G338700, LOC117836117, LOC117863167, LOC117854772, LOC117863830, LOC117848364, LOC117850934, LOC117836936, LOC117840253, LOC117858894, Sevir.5G242300, LOC117860109, LOC117835215, Sevir.1G168100, LOC117866171, LOC117843228, Sevir.3G183500, LOC140222400, Sevir.8G175800, LOC117837674, Sevir.6G051250, LOC117842769, LOC117844932, Sevir.7G225400,
LOC117865632, LOC117847327, LOC117862409, LOC117836747, LOC117839903, LOC117856797, LOC117842496, LOC117834467, LOC117860031, Sevir.9G183600, LOC117848094, LOC117864422, Sevir.5G256400, LOC117860202, LOC117839565, LOC117856140, LOC117859603, LOC117864885, LOC117863284, Sevir.4G218700, LOC117860370, LOC117845945, LOC117846037, LOC117847734, LOC117850540,
Sevir.2G043701, LOC117859008, LOC117839600, LOC117865849, LOC117858692, LOC117842064, LOC117862910, LOC117862527, LOC117847371, LOC117842859, LOC117843695, LOC117838337, LOC117857380, LOC117843292, LOC117833647, LOC117847222, LOC117861532, LOC117854936, LOC117866229, LOC117854466, Sevir.3G031100, LOC117842644, Sevir.2G234640, LOC117836376, LOC117848725,
LOC117847986, LOC117866247, Sevir.1G058400, LOC117851590, Sevir.9G366000, LOC117835201, Sevir.8G197100, LOC117836395, LOC117839012, Sevir.9G411500, Sevir.5G050400, Sevir.4G212600, LOC117863833, LOC117836935, LOC117836022, Sevir.6G183001, LOC117859916, LOC117855439, LOC117860036, LOC117836976, LOC117866152, Sevir.2G228566, LOC117836266, LOC117852045, LOC117843155,
LOC117863109, LOC117856935, LOC140220088, Sevir.3G369700, LOC117837675, LOC117854821, LOC117851659, LOC117853204, LOC117838872, LOC117854272, LOC117863002, LOC117854627, LOC117860261, LOC117836582, LOC117860044, LOC117835909, LOC117836268, LOC117866894, LOC117849082, LOC117855423, LOC117846225, Sevir.9G241100, LOC117862054, LOC117861668, LOC117852896,
LOC117839767, LOC117838808, LOC117841774, LOC117837517, LOC117836466, LOC117861273, LOC117837679, Sevir.4G051702, LOC117840461, Sevir.9G183500, LOC117866660, LOC117836689, LOC117845611, LOC117855718, LOC117851733, Sevir.3G339510, LOC117852887, LOC117855261, LOC117851239, LOC117851660, LOC117842439, LOC117848171, Sevir.2G190101, LOC117855072, LOC117835116,
LOC117853326, LOC117857212, LOC117845599, LOC117843313, LOC117842028, LOC117848568, LOC117864967, LOC117855701, Sevir.2G190000, LOC117848161, LOC117866574, LOC117863283, LOC117864282, LOC117863737, LOC117845200, Sevir.2G320800, LOC117864467, LOC117861431, LOC117839020, LOC117845682, LOC117842819, LOC117846992, LOC117838154, LOC117835078, Sevir.2G228632,
LOC117836023, LOC117839506, Sevir.9G273001, LOC117838159, LOC117836677, LOC117835579, Sevir.4G052601, LOC117840943, LOC117860221, LOC117863321, LOC117835553, Sevir.8G025000, LOC117851371, LOC117866956, LOC117857766, LOC117849109, Sevir.9G081775, LOC117845538, LOC117863089, Sevir.9G393900, LOC117855934, Sevir.9G011300, LOC117858385, LOC117859897, LOC140220023,
Sevir.8G053400, LOC117851429, LOC117837676, LOC117856139, LOC117847253, Sevir.9G365900, Sevir.5G241300, Sevir.4G196101, LOC117866645, Sevir.7G199625, LOC117855465, LOC117842818, LOC117852107, LOC117842836, LOC117838776, LOC117845558, LOC117836344, LOC117833603, LOC117860297, Sevir.9G398900, LOC117842026, LOC117840557, LOC117838345, LOC117853298, LOC117859564,
Sevir.3G385600, LOC117845859, Sevir.2G228700, LOC117838346, LOC117866721, LOC117837995, LOC117855824, LOC117850682, LOC117854008, LOC117834646, LOC117861557, LOC117835437, LOC117840413, LOC117854952, LOC117837007, LOC117865276, LOC117855519, LOC117865154, LOC117843456, LOC117852804, LOC117834077, LOC117863072, LOC117840282, Sevir.9G393766, LOC117864986,
LOC117840602, LOC117838344, LOC117855409, LOC117859811, LOC117842429, LOC117851563, Sevir.3G369540, LOC117855043, LOC117837715, LOC117835438, LOC117840438, Sevir.4G052200, LOC117844262, LOC117838338, LOC117859038, LOC140222128, LOC117841995, LOC117840283, LOC117833726, LOC117844700, LOC117866073, LOC117845845, LOC117846461, LOC117854949, LOC117838982,
LOC117848264, LOC117853925, LOC117840934, LOC117863285, Sevir.2G374801, LOC117836600, LOC117860243, LOC117853818, LOC117839848, LOC117853774, LOC117852027, LOC117833612, LOC117847232, LOC117857379, LOC117837039, LOC117846838, LOC117866909, LOC117866383, LOC117842511, LOC117842231, Sevir.2G440700, LOC117859999

MapMan bin: Enzyme classification > EC_1 oxidoreductases > EC_1.14 oxidoreductase acting on paired donor with incorporation or reduction of molecular oxygen
Identifier: 50.1.13
Parent bin: Enzyme classification > EC_1 oxidoreductases
